Organism: Streptobacillus moniliformis DSM 12112, genome GCF_000024565.1 (Fusobacteriota); 4 of 12 orthologous groups of one pathway present.

- RlmH, 23S rRNA pseudoU1915 N3-methylase RlmH (COG1576; EC 2.1.1.177): SMON_RS05260 (WP_012859050.1, 154 aa)
- RlmN, 23S rRNA A2503 and tRNA A37 adenine C2-methylase RlmN (COG0820; EC 2.1.1.192): SMON_RS03065 (WP_012858626.1, 353 aa)
- RlhA, 23S rRNA C2501 and tRNA U34 5'-hydroxylation protein RlhA/YrrN/YrrO (COG0826): SMON_RS03580 (WP_012858723.1, 722 aa), SMON_RS03775 (WP_196758490.1, 438 aa)
- RluA, 23S rRNA- or tRNA-specific pseudouridine synthase RluA (COG0564; EC 5.4.99.28;EC 5.4.99.29): SMON_RS04700 (WP_012858944.1, 280 aa), SMON_RS05575 (WP_012859108.1, 297 aa), SMON_RS07275 (WP_012859410.1, 289 aa)
Not found in this genome: RlmE (COG0293), RlmF (COG3129), RlmJ (COG2961), RlmK (COG1092), RlmL (COG0116), RlmM (COG2933), MrnC (COG1939), YhaM (COG3481)

Pathway or system: 23S rRNA modification.
